Organism: Erwinia piriflorinigrans CFBP 5888. Proteins placed by automatic annotation (unreviewed entries).

Sub-pathway: L-alanine and anthranilate from L-kynurenine
Step 1 of 1: kynureninase (EC 3.7.1.3). Genes: kynU (EPIR_0508, V5Z4I3)
  L-kynurenine + H2O = anthranilate + L-alanine + H(+) [RHEA:16813]
  3-hydroxy-L-kynurenine + H2O = 3-hydroxyanthranilate + L-alanine + H(+) [RHEA:25143]

Pathway: L-kynurenine degradation (amino-acid degradation) in Erwinia piriflorinigrans CFBP 5888.
